Organism: Oryza punctata
Source: PlantRegMap
Method: promoter scan with the factor's binding motif, no further support

Genes with the motif in their promoter (853):
EIF6, EPlOPUG00000000020, EPlOPUG00000000053, EPlOPUG00000000094, EPlOPUG00000000095, EPlOPUG00000000128, EPlOPUG00000000137, EPlOPUG00000000149, EPlOPUG00000000155, EPlOPUG00000000186, EPlOPUG00000000194, EPlOPUG00000000226, EPlOPUG00000000232, EPlOPUG00000000307, EPlOPUG00000000405, EPlOPUG00000000439, EPlOPUG00000000496, EPlOPUG00000000684, EPlOPUG00000000715, EPlOPUG00000000716, EPlOPUG00000000727, EPlOPUG00000000765, EPlOPUG00000000817, EPlOPUG00000000874, EPlOPUG00000000875,
EPlOPUG00000000882, EPlOPUG00000000928, EPlOPUG00000000979, EPlOPUG00000000991, EPlOPUG00000000992, EPlOPUG00000001006, EPlOPUG00000001274, EPlOPUG00000001383, EPlOPUG00000001427, EPlOPUG00000001458, EPlOPUG00000001503, EPlOPUG00000001509, EPlOPUG00000001537, EPlOPUG00000001538, EPlOPUG00000001551, EPlOPUG00000001559, EPlOPUG00000001574, EPlOPUG00000001583, EPlOPUG00000001628, EPlOPUG00000001772, EPlOPUG00000001804, EPlOPUG00000002052, EPlOPUG00000002054, EPlOPUG00000002104, EPlOPUG00000002279,
EPlOPUG00000002294, EPlOPUG00000002352, EPlOPUG00000002354, EPlOPUG00000002404, EPlOPUG00000002665, EPlOPUG00000002736, EPlOPUG00000002738, EPlOPUG00000002744, EPlOPUG00000002760, EPlOPUG00000002768, EPlOPUG00000002824, EPlOPUG00000002826, EPlOPUG00000002838, EPlOPUG00000002877, EPlOPUG00000002929, EPlOPUG00000002940, EPlOPUG00000002941, EPlOPUG00000002958, EPlOPUG00000003004, EPlOPUG00000003087, EPlOPUG00000003131, EPlOPUG00000003148, EPlOPUG00000003173, EPlOPUG00000003202, EPlOPUG00000003343,
EPlOPUG00000003479, EPlOPUG00000003488, EPlOPUG00000003510, EPlOPUG00000003561, EPlOPUG00000003572, EPlOPUG00000003646, EPlOPUG00000003654, EPlOPUG00000003682, EPlOPUG00000003708, EPlOPUG00000003725, EPlOPUG00000003730, EPlOPUG00000003744, EPlOPUG00000003750, EPlOPUG00000003767, EPlOPUG00000003777, EPlOPUG00000003779, EPlOPUG00000003818, EPlOPUG00000003828, EPlOPUG00000003835, EPlOPUG00000003856, EPlOPUG00000003969, EPlOPUG00000003999, EPlOPUG00000004074, EPlOPUG00000004135, EPlOPUG00000004205,
EPlOPUG00000004414, EPlOPUG00000004446, EPlOPUG00000004456, EPlOPUG00000004485, EPlOPUG00000004568, EPlOPUG00000004586, EPlOPUG00000004684, EPlOPUG00000004808, EPlOPUG00000004842, EPlOPUG00000004846, EPlOPUG00000004853, EPlOPUG00000004905, EPlOPUG00000004946, MCM7, MED11, NBP35, OPUNC01G00630, OPUNC01G01240, OPUNC01G03410, OPUNC01G04340, OPUNC01G05070, OPUNC01G05090, OPUNC01G05330, OPUNC01G05750, OPUNC01G05920,
OPUNC01G06000, OPUNC01G06460, OPUNC01G07480, OPUNC01G07610, OPUNC01G07620, OPUNC01G07770, OPUNC01G08180, OPUNC01G08690, OPUNC01G08900, OPUNC01G09390, OPUNC01G09570, OPUNC01G10290, OPUNC01G11500, OPUNC01G12830, OPUNC01G13700, OPUNC01G13930, OPUNC01G14520, OPUNC01G15650, OPUNC01G15930, OPUNC01G16560, OPUNC01G17920, OPUNC01G17950, OPUNC01G19050, OPUNC01G19140, OPUNC01G19930,
OPUNC01G20020, OPUNC01G20210, OPUNC01G21390, OPUNC01G23070, OPUNC01G23130, OPUNC01G23140, OPUNC01G23430, OPUNC01G24660, OPUNC01G25030, OPUNC01G25630, OPUNC01G27360, OPUNC01G27510, OPUNC01G28930, OPUNC01G29490, OPUNC01G29650, OPUNC01G29780, OPUNC01G29800, OPUNC01G29830, OPUNC01G31760, OPUNC01G31870, OPUNC01G32670, OPUNC01G33420, OPUNC01G33520, OPUNC01G34210, OPUNC01G34450,
OPUNC01G34840, OPUNC01G35110, OPUNC01G35580, OPUNC01G36070, OPUNC01G36370, OPUNC01G36520, OPUNC01G36550, OPUNC01G36930, OPUNC01G36940, OPUNC01G37860, OPUNC01G38360, OPUNC01G38510, OPUNC01G38600, OPUNC01G38860, OPUNC01G38980, OPUNC01G39030, OPUNC01G39090, OPUNC01G39190, OPUNC01G39260, OPUNC01G39850, OPUNC01G39940, OPUNC01G40280, OPUNC01G40800, OPUNC01G41120, OPUNC01G41830,
OPUNC01G42090, OPUNC01G42140, OPUNC01G42340, OPUNC01G43060, OPUNC01G43640, OPUNC01G44060, OPUNC01G44350, OPUNC01G44530, OPUNC02G00100, OPUNC02G00610, OPUNC02G00720, OPUNC02G01110, OPUNC02G01120, OPUNC02G01200, OPUNC02G01470, OPUNC02G02540, OPUNC02G02690, OPUNC02G03140, OPUNC02G03470, OPUNC02G03750, OPUNC02G04810, OPUNC02G05150, OPUNC02G05160, OPUNC02G05830, OPUNC02G06330,
OPUNC02G07210, OPUNC02G07290, OPUNC02G07390, OPUNC02G07690, OPUNC02G07700, OPUNC02G08300, OPUNC02G08460, OPUNC02G08640, OPUNC02G08650, OPUNC02G09970, OPUNC02G09980, OPUNC02G10590, OPUNC02G10810, OPUNC02G11150, OPUNC02G12720, OPUNC02G14110, OPUNC02G14380, OPUNC02G15180, OPUNC02G15430, OPUNC02G15500, OPUNC02G16110, OPUNC02G17900, OPUNC02G18490, OPUNC02G18560, OPUNC02G19030,
OPUNC02G19760, OPUNC02G20780, OPUNC02G21010, OPUNC02G21890, OPUNC02G23580, OPUNC02G23590, OPUNC02G23600, OPUNC02G23990, OPUNC02G24570, OPUNC02G24640, OPUNC02G25120, OPUNC02G25990, OPUNC02G26610, OPUNC02G27070, OPUNC02G27300, OPUNC02G27470, OPUNC02G28040, OPUNC02G28070, OPUNC02G28280, OPUNC02G28350, OPUNC02G28360, OPUNC02G28540, OPUNC02G28860, OPUNC02G29780, OPUNC02G29990,
OPUNC02G30520, OPUNC02G30530, OPUNC02G30660, OPUNC02G30720, OPUNC02G30780, OPUNC02G30980, OPUNC02G31690, OPUNC02G32230, OPUNC02G32240, OPUNC02G32250, OPUNC02G32640, OPUNC02G33070, OPUNC02G33560, OPUNC02G34190, OPUNC02G34910, OPUNC02G35010, OPUNC02G35110, OPUNC02G35400, OPUNC03G00320, OPUNC03G00490, OPUNC03G00960, OPUNC03G01630, OPUNC03G02000, OPUNC03G02910, OPUNC03G03020,
OPUNC03G03110, OPUNC03G03940, OPUNC03G04230, OPUNC03G04870, OPUNC03G05660, OPUNC03G05680, OPUNC03G05770, OPUNC03G06160, OPUNC03G06710, OPUNC03G07570, OPUNC03G08330, OPUNC03G08480, OPUNC03G09370, OPUNC03G09450, OPUNC03G09630, OPUNC03G09640, OPUNC03G09660, OPUNC03G10520, OPUNC03G10720, OPUNC03G11080, OPUNC03G11310, OPUNC03G11350, OPUNC03G11360, OPUNC03G11930, OPUNC03G11940,
OPUNC03G12380, OPUNC03G12700, OPUNC03G12800, OPUNC03G12870, OPUNC03G13020, OPUNC03G13420, OPUNC03G14240, OPUNC03G14950, OPUNC03G15150, OPUNC03G15410, OPUNC03G15450, OPUNC03G15720, OPUNC03G15870, OPUNC03G17010, OPUNC03G17100, OPUNC03G17520, OPUNC03G17590, OPUNC03G18070, OPUNC03G18100, OPUNC03G18440, OPUNC03G18530, OPUNC03G18850, OPUNC03G19170, OPUNC03G19180, OPUNC03G20450,
OPUNC03G22060, OPUNC03G22120, OPUNC03G22230, OPUNC03G23420, OPUNC03G24650, OPUNC03G24790, OPUNC03G25020, OPUNC03G25940, OPUNC03G25960, OPUNC03G26240, OPUNC03G27410, OPUNC03G27460, OPUNC03G27800, OPUNC03G28140, OPUNC03G28650, OPUNC03G29190, OPUNC03G29480, OPUNC03G29690, OPUNC03G29970, OPUNC03G30330, OPUNC03G30410, OPUNC03G31100, OPUNC03G31280, OPUNC03G31360, OPUNC03G32290,
OPUNC03G33040, OPUNC03G33150, OPUNC03G33240, OPUNC03G33740, OPUNC03G33850, OPUNC03G34660, OPUNC03G35150, OPUNC03G35720, OPUNC03G35750, OPUNC03G36060, OPUNC03G36290, OPUNC03G36300, OPUNC03G37040, OPUNC03G37280, OPUNC03G37920, OPUNC03G38270, OPUNC03G38820, OPUNC04G00240, OPUNC04G00420, OPUNC04G00450, OPUNC04G01560, OPUNC04G03240, OPUNC04G03720, OPUNC04G04080, OPUNC04G05270,
OPUNC04G05430, OPUNC04G05540, OPUNC04G05670, OPUNC04G07210, OPUNC04G07260, OPUNC04G08530, OPUNC04G08950, OPUNC04G09030, OPUNC04G10180, OPUNC04G10220, OPUNC04G10350, OPUNC04G10660, OPUNC04G11080, OPUNC04G11490, OPUNC04G12390, OPUNC04G12890, OPUNC04G13130, OPUNC04G14480, OPUNC04G14560, OPUNC04G14860, OPUNC04G15430, OPUNC04G15510, OPUNC04G15930, OPUNC04G16280, OPUNC04G16290,
OPUNC04G16560, OPUNC04G16710, OPUNC04G17530, OPUNC04G18250, OPUNC04G18260, OPUNC04G19030, OPUNC04G19230, OPUNC04G19470, OPUNC04G19480, OPUNC04G20170, OPUNC04G20640, OPUNC04G21460, OPUNC04G21500, OPUNC04G22570, OPUNC04G23330, OPUNC04G23350, OPUNC04G23410, OPUNC04G23500, OPUNC04G24410, OPUNC04G24690, OPUNC04G24850, OPUNC04G25550, OPUNC04G25770, OPUNC04G25920, OPUNC04G27060,
OPUNC04G27070, OPUNC04G27800, OPUNC04G27900, OPUNC04G28070, OPUNC04G28190, OPUNC05G00200, OPUNC05G00930, OPUNC05G01050, OPUNC05G01220, OPUNC05G01400, OPUNC05G01440, OPUNC05G01680, OPUNC05G01920, OPUNC05G02360, OPUNC05G02980, OPUNC05G03270, OPUNC05G03360, OPUNC05G03660, OPUNC05G03750, OPUNC05G05360, OPUNC05G05900, OPUNC05G06440, OPUNC05G07050, OPUNC05G07110, OPUNC05G07190,
OPUNC05G08850, OPUNC05G10070, OPUNC05G10360, OPUNC05G10380, OPUNC05G10570, OPUNC05G10580, OPUNC05G11040, OPUNC05G11460, OPUNC05G11570, OPUNC05G12100, OPUNC05G12930, OPUNC05G13070, OPUNC05G13710, OPUNC05G14200, OPUNC05G16160, OPUNC05G16630, OPUNC05G17050, OPUNC05G17100, OPUNC05G18840, OPUNC05G19710, OPUNC05G19890, OPUNC05G20530, OPUNC05G20550, OPUNC05G20730, OPUNC05G21310,
OPUNC05G21570, OPUNC05G21580, OPUNC05G21610, OPUNC05G22280, OPUNC05G22790, OPUNC05G23330, OPUNC05G24220, OPUNC05G25160, OPUNC05G25310, OPUNC05G25320, OPUNC05G25820, OPUNC05G25840, OPUNC06G00520, OPUNC06G01110, OPUNC06G01450, OPUNC06G01750, OPUNC06G01760, OPUNC06G02310, OPUNC06G02840, OPUNC06G03660, OPUNC06G05440, OPUNC06G05810, OPUNC06G05870, OPUNC06G05950, OPUNC06G06880,
OPUNC06G06890, OPUNC06G07160, OPUNC06G07250, OPUNC06G07310, OPUNC06G08070, OPUNC06G08390, OPUNC06G08820, OPUNC06G08910, OPUNC06G09210, OPUNC06G09680, OPUNC06G09690, OPUNC06G09870, OPUNC06G09900, OPUNC06G09950, OPUNC06G10520, OPUNC06G10540, OPUNC06G10630, OPUNC06G11170, OPUNC06G11330, OPUNC06G11740, OPUNC06G11760, OPUNC06G12970, OPUNC06G13070, OPUNC06G13530, OPUNC06G14840,
OPUNC06G17020, OPUNC06G17400, OPUNC06G18070, OPUNC06G18080, OPUNC06G19230, OPUNC06G20760, OPUNC06G23520, OPUNC06G23560, OPUNC07G01140, OPUNC07G01230, OPUNC07G02910, OPUNC07G03170, OPUNC07G04400, OPUNC07G04710, OPUNC07G04800, OPUNC07G05020, OPUNC07G05150, OPUNC07G05170, OPUNC07G05310, OPUNC07G05350, OPUNC07G05420, OPUNC07G05700, OPUNC07G06280, OPUNC07G06380, OPUNC07G06870,
OPUNC07G07800, OPUNC07G08120, OPUNC07G08260, OPUNC07G08480, OPUNC07G08760, OPUNC07G09660, OPUNC07G10370, OPUNC07G10850, OPUNC07G11300, OPUNC07G11610, OPUNC07G11880, OPUNC07G11920, OPUNC07G12130, OPUNC07G13520, OPUNC07G14030, OPUNC07G14110, OPUNC07G15060, OPUNC07G15070, OPUNC07G15560, OPUNC07G15920, OPUNC07G17000, OPUNC07G17420, OPUNC07G18070, OPUNC07G18270, OPUNC07G18620,
OPUNC07G19400, OPUNC07G21240, OPUNC07G21290, OPUNC07G21360, OPUNC07G21580, OPUNC07G21820, OPUNC07G21940, OPUNC07G22160, OPUNC07G22550, OPUNC07G22560, OPUNC07G22710, OPUNC07G22760, OPUNC07G23220, OPUNC07G23950, OPUNC07G24350, OPUNC07G24820, OPUNC07G25310, OPUNC07G25380, OPUNC07G25760, OPUNC08G00370, OPUNC08G01190, OPUNC08G02390, OPUNC08G02540, OPUNC08G02770, OPUNC08G03100,
OPUNC08G03250, OPUNC08G03430, OPUNC08G04730, OPUNC08G04770, OPUNC08G05330, OPUNC08G05340, OPUNC08G05490, OPUNC08G05790, OPUNC08G06260, OPUNC08G06450, OPUNC08G06870, OPUNC08G07640, OPUNC08G08120, OPUNC08G08290, OPUNC08G08440, OPUNC08G08450, OPUNC08G08470, OPUNC08G08960, OPUNC08G10060, OPUNC08G10290, OPUNC08G10490, OPUNC08G11340, OPUNC08G11790, OPUNC08G11830, OPUNC08G11840,
OPUNC08G11960, OPUNC08G12480, OPUNC08G13000, OPUNC08G13100, OPUNC08G13110, OPUNC08G13240, OPUNC08G13480, OPUNC08G13730, OPUNC08G13900, OPUNC08G15300, OPUNC08G16240, OPUNC08G16330, OPUNC08G16610, OPUNC08G16710, OPUNC08G17530, OPUNC08G17540, OPUNC08G17780, OPUNC08G18060, OPUNC08G18860, OPUNC08G19240, OPUNC08G19690, OPUNC08G19700, OPUNC08G20290, OPUNC08G20350, OPUNC08G20480,
OPUNC08G20670, OPUNC08G21220, OPUNC08G21380, OPUNC08G21550, OPUNC08G21870, OPUNC09G00800, OPUNC09G01380, OPUNC09G01420, OPUNC09G01790, OPUNC09G02310, OPUNC09G02570, OPUNC09G03350, OPUNC09G03370, OPUNC09G03510, OPUNC09G03780, OPUNC09G03880, OPUNC09G04620, OPUNC09G04650, OPUNC09G05760, OPUNC09G06350, OPUNC09G06530, OPUNC09G06580, OPUNC09G06840, OPUNC09G06990, OPUNC09G07640,
OPUNC09G07650, OPUNC09G07670, OPUNC09G11770, OPUNC09G13050, OPUNC09G13210, OPUNC09G13250, OPUNC09G13340, OPUNC09G14130, OPUNC09G15460, OPUNC09G16060, OPUNC09G16350, OPUNC09G17090, OPUNC09G17330, OPUNC09G17820, OPUNC09G18330, OPUNC09G18770, OPUNC10G00390, OPUNC10G00900, OPUNC10G00920, OPUNC10G01010, OPUNC10G01170, OPUNC10G01320, OPUNC10G01460, OPUNC10G01480, OPUNC10G01910,
OPUNC10G02510, OPUNC10G02580, OPUNC10G02670, OPUNC10G02990, OPUNC10G03000, OPUNC10G03320, OPUNC10G04520, OPUNC10G04570, OPUNC10G04700, OPUNC10G05710, OPUNC10G05720, OPUNC10G05730, OPUNC10G07120, OPUNC10G07220, OPUNC10G07780, OPUNC10G07890, OPUNC10G08200, OPUNC10G08340, OPUNC10G08630, OPUNC10G08860, OPUNC10G09810, OPUNC10G10010, OPUNC10G10190, OPUNC10G11700, OPUNC10G12310,
OPUNC10G12320, OPUNC10G12520, OPUNC10G13370, OPUNC10G13690, OPUNC10G14090, OPUNC10G14580, OPUNC10G14940, OPUNC10G15650, OPUNC10G15740, OPUNC10G15790, OPUNC10G16810, OPUNC10G17320, OPUNC10G17410, OPUNC10G17450, OPUNC11G00380, OPUNC11G00680, OPUNC11G00860, OPUNC11G00920, OPUNC11G01180, OPUNC11G01490, OPUNC11G01950, OPUNC11G02640, OPUNC11G02650, OPUNC11G03960, OPUNC11G04730,
OPUNC11G05680, OPUNC11G05690, OPUNC11G05980, OPUNC11G06120, OPUNC11G06810, OPUNC11G07030, OPUNC11G07200, OPUNC11G07410, OPUNC11G07850, OPUNC11G07980, OPUNC11G11150, OPUNC11G11280, OPUNC11G11490, OPUNC11G11510, OPUNC11G11720, OPUNC11G12200, OPUNC11G12620, OPUNC11G12790, OPUNC11G12800, OPUNC11G12880, OPUNC11G12890, OPUNC11G12980, OPUNC11G13100, OPUNC11G13510, OPUNC11G13520,
OPUNC11G13690, OPUNC11G13730, OPUNC11G14110, OPUNC11G15160, OPUNC11G16350, OPUNC11G16840, OPUNC11G16860, OPUNC11G18100, OPUNC11G18190, OPUNC11G18580, OPUNC11G18700, OPUNC11G18750, OPUNC11G19030, OPUNC11G19900, OPUNC12G00130, OPUNC12G00410, OPUNC12G00720, OPUNC12G00730, OPUNC12G00770, OPUNC12G00940, OPUNC12G01020, OPUNC12G01520, OPUNC12G01850, OPUNC12G02860, OPUNC12G03250,
OPUNC12G03260, OPUNC12G03410, OPUNC12G03470, OPUNC12G03660, OPUNC12G03750, OPUNC12G04350, OPUNC12G04680, OPUNC12G05700, OPUNC12G07720, OPUNC12G08600, OPUNC12G08970, OPUNC12G10040, OPUNC12G12310, OPUNC12G12340, OPUNC12G14210, OPUNC12G14780, OPUNC12G15040, OPUNC12G15050, OPUNC12G15540, OPUNC12G15600, OPUNC12G15770, OPUNC12G16460, OPUNC12G16900, OPUNC12G17380, OPUNC12G17510,
OPUNC12G17690, OPUNC12G17910, OP_Ba0089L24.30

Regulon: OPUNC09G11010 targets
